IMP biosynthesis via de novo pathway in Akanthomyces lecanii

Class: Purine metabolism. Proteins placed by automatic annotation (unreviewed entries).

Sub-pathway: 5-amino-1-(5-phospho-D-ribosyl)imidazole from N(2)-formyl-N(1)-(5-phospho-D-ribosyl)glycinamide
Step 1 of 2: phosphoribosylformylglycinamidine synthase (EC 6.3.5.3). Genes: LLEC1_00853 (A0A179IF42)
  N(2)-formyl-N(1)-(5-phospho-beta-D-ribosyl)glycinamide + L-glutamine + ATP + H2O = 2-formamido-N(1)-(5-O-phospho-beta-D-ribosyl)acetamidine + L-glutamate + ADP + phosphate + H(+) [RHEA:17129]
Step 2 of 2: phosphoribosylformylglycinamidine cyclo-ligase (EC 6.3.3.1). Genes: LLEC1_06857 (A0A179IK72)
  2-formamido-N(1)-(5-O-phospho-beta-D-ribosyl)acetamidine + ATP = 5-amino-1-(5-phospho-beta-D-ribosyl)imidazole + ADP + phosphate + H(+) [RHEA:23032]
Step 2 of 2: phosphoribosylformylglycinamidine cyclo-ligase (EC 6.3.3.1); phosphoribosylamine--glycine ligase (EC 6.3.4.13). Genes: LLEC1_00265 (A0A179HZ86)
  2-formamido-N(1)-(5-O-phospho-beta-D-ribosyl)acetamidine + ATP = 5-amino-1-(5-phospho-beta-D-ribosyl)imidazole + ADP + phosphate + H(+) [RHEA:23032]
  5-phospho-beta-D-ribosylamine + glycine + ATP = N(1)-(5-phospho-beta-D-ribosyl)glycinamide + ADP + phosphate + H(+) [RHEA:17453]

Sub-pathway: 5-amino-1-(5-phospho-D-ribosyl)imidazole-4-carboxylate from 5-amino-1-(5-phospho-D-ribosyl)imidazole (carboxylase route)
Step 1 of 1: phosphoribosylaminoimidazole carboxylase (EC 4.1.1.21). Genes: LLEC1_06186 (A0A179I6G8)
  5-amino-1-(5-phospho-D-ribosyl)imidazole-4-carboxylate + H(+) = 5-amino-1-(5-phospho-beta-D-ribosyl)imidazole + CO2 [RHEA:10792]

Sub-pathway: IMP from 5-formamido-1-(5-phospho-D-ribosyl)imidazole-4-carboxamide
Step 1 of 1: IMP cyclohydrolase (EC 3.5.4.10); phosphoribosylaminoimidazolecarboxamide formyltransferase (EC 2.1.2.3). Genes: LLEC1_04061 (A0A179I1A2)
  IMP + H2O = 5-formamido-1-(5-phospho-D-ribosyl)imidazole-4-carboxamide [RHEA:18445]
  (6R)-10-formyltetrahydrofolate + 5-amino-1-(5-phospho-beta-D-ribosyl)imidazole-4-carboxamide = 5-formamido-1-(5-phospho-D-ribosyl)imidazole-4-carboxamide + (6S)-5,6,7,8-tetrahydrofolate [RHEA:22192]

Sub-pathway: N(1)-(5-phospho-D-ribosyl)glycinamide from 5-phospho-alpha-D-ribose 1-diphosphate
Step 1 of 2: amidophosphoribosyltransferase (EC 2.4.2.14). Genes: LLEC1_04014 (A0A179I5N4)
  5-phospho-beta-D-ribosylamine + L-glutamate + diphosphate = 5-phospho-alpha-D-ribose 1-diphosphate + L-glutamine + H2O [RHEA:14905]

Not placed at a step:
Other members. Genes: LLEC1_00247 (A0A179IDI5)
